Organism: Gordonia asplenii. Proteins placed by automatic annotation (unreviewed entries).

Sub-pathway: L-threonine from L-aspartate
Step 1 of 5: aspartate kinase (EC 2.7.2.4). Genes: HH308_28040 (A0A848LBX4)
  L-aspartate + ATP = 4-phospho-L-aspartate + ADP [RHEA:23776]
Step 2 of 5: aspartate-semialdehyde dehydrogenase (EC 1.2.1.11). Genes: asd (HH308_28035, A0A848L3H4)
  L-aspartate 4-semialdehyde + phosphate + NADP(+) = 4-phospho-L-aspartate + NADPH + H(+) [RHEA:24284]
Step 3 of 5: homoserine dehydrogenase (EC 1.1.1.3). Genes: HH308_08160 (A0A848KRZ0)
  L-homoserine + NAD(+) = L-aspartate 4-semialdehyde + NADH + H(+) [RHEA:15757]
  L-homoserine + NADP(+) = L-aspartate 4-semialdehyde + NADPH + H(+) [RHEA:15761]
Step 4 of 5: homoserine kinase (EC 2.7.1.39). Genes: thrB (HH308_08170, A0A848KSF1)
  L-homoserine + ATP = O-phospho-L-homoserine + ADP + H(+) [RHEA:13985]
Step 5 of 5: threonine synthase (EC 4.2.3.1). Genes: HH308_08165 (A0A848KYA3)
  O-phospho-L-homoserine + H2O = L-threonine + phosphate [RHEA:10840]

Pathway: L-threonine biosynthesis (amino-acid biosynthesis) in Gordonia asplenii.
